Organism: Populus trichocarpa
Source: PlantGSEA

Genes (1):
Potri.001G033900

Set: KEGG_RIBONUCLEASE_P_PROTEIN_SUBUNIT_POP4
ribonuclease P protein subunit POP4
